Organism: Marchantia polymorpha
Source: MapMan bin assignment (MapMan store resource 538)

N-terminal myristoylation (1):
mapoly0151s0023

Cys-linked prenylation (6):
mapoly0010s0084, mapoly0011s0141, mapoly0020s0156, mapoly0032s0088, mapoly0093s0047, mapoly0123s0027

Cys-linked S-acylation (11):
mapoly0004s0142, mapoly0009s0186, mapoly0011s0006, mapoly0027s0090, mapoly0055s0077, mapoly0068s0017, mapoly0101s0046, mapoly0107s0005, mapoly0108s0012, mapoly0132s0002, mapoly0218s0003

Glycophosphatidylinositol (GPI) anchor addition (21):
mapoly0152s0016 mapoly0048s0109 mapoly0019s0088 mapoly0005s0096 mapoly0027s0070 mapoly0030s0033 mapoly0040s0060 mapoly0088s0063 mapoly0056s0054 mapoly0096s0067 mapoly0079s0001 mapoly0069s0027 mapoly0048s0062 mapoly0007s0201 mapoly0008s0195 mapoly0045s0104 mapoly0092s0030 mapoly0029s0047 mapoly0001s0316 mapoly0173s0012 mapoly0064s0006

MapMan bin: Protein modification > lipidation
Identifier: 18.3
Parent bin: Protein modification
Child terms with annotated genes: Protein modification > lipidation > N-terminal myristoylation (1); Protein modification > lipidation > Cys-linked prenylation (6); Protein modification > lipidation > Cys-linked S-acylation (11); Protein modification > lipidation > glycophosphatidylinositol (GPI) anchor addition (21)
